Target: Stk38l
Organism: Rattus norvegicus (translated from human by orthology)
Evidence: text mining, prediction, high-throughput screens or automatic expansion of pathway diagrams; not curated as such by hand
Identifier: A4GW50

Text-mined or predicted regulation:
Transcription factors without a cited paper, each regulates transcription of Stk38l: A0A8I5ZMQ8, Ets1, Fos, Foxa1, Gata2, Gata3, Hnf4a, Tfap2c [PAZAR, DoRothEA confidence D]; A6HID6, A6HIJ2, Batf, Cdx2, Gtf2b, Satb1, Tcf7 [ReMap, DoRothEA confidence D]; Nfatc1 [HOCOMOCO, ReMap, DoRothEA confidence C]